Pathway: Peroxisome - Bordetella pertussis 137
KEGG pathway bpeu04146
Organism: Bordetella pertussis 137 (Prokaryotes > Bacteria > Betaproteobacteria > Bordetella)
Genes are placed on KEGG's reference pathway by orthology. The organism may not use every step.
Class: Cellular Processes > Transport and catabolism

## Genes
  Q425_24170: racemase [K01796; EC 5.1.99.4]
  Q425_29540: fatty-acyl-CoA racemase [K01796; EC 5.1.99.4]
  Q425_10310: long-chain fatty-acid--CoA ligase [K01897; EC 6.2.1.3]
  fadD (Q425_25670): long-chain-fatty-acid--CoA ligase [K01897; EC 6.2.1.3]
  nudC (Q425_1820): NADH pyrophosphatase [K03426; EC 3.6.1.22]
  Q425_29870: malonyl-CoA decarboxylase [K01578; EC 4.1.1.9]
  icd (Q425_21360): isocitrate dehydrogenase [K00031; EC 1.1.1.42]
  hmgcL (Q425_35930): hydroxymethylglutaryl-CoA lyase [K01640; EC 4.1.3.4]
  Q425_37530: hydroxymethylglutaryl-CoA lyase [K01640; EC 4.1.3.4]
  katA (Q425_39010): catalase [K03781; EC 1.11.1.6]
  Q425_29830: superoxide dismutase [K04565; EC 1.15.1.1]
  sodB (Q425_26150): superoxide dismutase [K04564; EC 1.15.1.1]
  sodA (Q425_3090): superoxide dismutase [K04564; EC 1.15.1.1]
